Pathway: Other types of O-glycan biosynthesis - Streptomyces lydicus A02
KEGG pathway sld00514
Organism: Streptomyces lydicus A02 (Prokaryotes > Bacteria > Actinomycetota > Streptomyces)
The steps and any description are KEGG's general ones. This genome's genes are matched to them by orthology.
Class: Metabolism > Glycan biosynthesis and metabolism

## Reactions
  Dolichyl phosphate D-mannose + [Protein]-L-serine <=> Dolichyl phosphate + G13027 (R07620, EC 2.4.1.109). Catalysed by dolichyl-phosphate-mannose-protein mannosyltransferase: T261_4934.
